UMP biosynthesis via de novo pathway in Medioppia subpectinata

Class: Pyrimidine metabolism. Proteins placed by automatic annotation (unreviewed entries).

Sub-pathway: (S)-dihydroorotate from bicarbonate
Step 2 of 3: aspartate carbamoyltransferase (EC 2.1.3.2). Genes: OSB1V03_LOCUS21137 (A0A7R9LRX7), OSB1V03_LOCUS21135 (A0A7R9LRY2)
  carbamoyl phosphate + L-aspartate = N-carbamoyl-L-aspartate + phosphate + H(+) [RHEA:20013]

Sub-pathway: orotate from (S)-dihydroorotate (quinone route)
Step 1 of 1: dihydroorotate dehydrogenase (quinone) (EC 1.3.5.2). Genes: OSB1V03_LOCUS4047 (A0A7R9KKP2)
  (S)-dihydroorotate + a quinone = orotate + a quinol [RHEA:30187]

Not placed at a step:
Other members. Genes: OSB1V03_LOCUS9598 (A0A7R9KVT2), OSB1V03_LOCUS12947 (A0A7R9L0A4)
